Aromatic Acid Breakdown in Rhodanobacter fulvus Jip2
Subsystem of EMBL GEMs Rhodanobacter fulvus Jip2, a genome-scale metabolic model of Rhodanobacter fulvus Jip2. It holds 3 reactions and 2 genes.
The model file names no subsystems; reactions are grouped by the subsystem or pathway that their identifiers have in BiGG, VMH, KEGG or MetaCyc, so a group may be only a fragment of its pathway.

1. HPA permease
   H+ [periplasm] + 3 Hydroxyphenylacetic acid [periplasm] → H+ [cytosol] + 3 Hydroxyphenylacetic acid [cytosol]
   Genes: WP_007080594.1

2. HPA monooxygenase, EC 1.14.14.9
   H+ + NADH + O2 + 3 Hydroxyphenylacetic acid → H2O + NAD+ + 3-4-Dihydroxyphenylacetate  (cytosol)

3. Phenylacetic acid transport via outer membrane porin
   Phenylacetic acid [extracellular space] ⇌ Phenylacetic acid [periplasm]
   Genes: WP_007082263.1